# Neomycin, kanamycin and gentamicin biosynthesis - Necator americanus (New World hookworm)
KEGG pathway nai00524
Organism: Necator americanus (New World hookworm) (Eukaryotes > Animals > other Ecdysozoa > Nematodes)
Projected from a reference pathway through KEGG orthologs, so not all of it need apply to this organism.
Class: Metabolism > Biosynthesis of other secondary metabolites

## Reactions
D-Glucose => D-Glucose 6-phosphate. ATP + D-Glucose <=> ADP + D-Glucose 6-phosphate (R00299, EC 2.7.1.1, 2.7.1.2). Catalysed by hexokinase: NECAME_02758, NECAME_09411, NECAME_15843, NECAME_16861; glucokinase: NECAME_13387.
